A KEGG organism pathway
Organism: Streptomyces cynarae (Prokaryotes > Bacteria > Actinomycetota > Streptomyces)
Genes are placed on KEGG's reference pathway by orthology. The organism may not use every step.

## Interactions and regulation (reference wiring, genes placed by orthology)
- Key: -> activation, -| inhibition, => induced expression, =| repressed expression, --- binding, -+- dissociation, ..> indirect effect, -/- lost interaction, ... state change.
- Orthophosphate is linked to N8I84_19130 [senX3] (relation type not given)
- N8I84_19130 [senX3] -> N8I84_19125 [regX3] (phosphorylation)
- N8I84_19125 [regX3] => pstS/N8I84_13370 [pstS]; N8I84_19130 [senX3]
- Potassium cation -> N8I84_29835 [kdpD]
- N8I84_29835 [kdpD] -> N8I84_01460 [kdpE]/N8I84_29840 [kdpE] (phosphorylation)
- N8I84_01460 [kdpE]/N8I84_29840 [kdpE] => kdpA; kdpB

## Genes
- N8I84_07030: alkaline phosphatase [K01113; EC 3.1.3.1]
- family: protein [K01113; EC 3.1.3.1]
- [EC:3.1.3.1]
- N8I84_11550: alkaline phosphatase [K01113; EC 3.1.3.1]
- N8I84_19130: ATP-binding protein [K07768; EC 2.7.13.3]
- N8I84_19125: response regulator transcription factor [K07776]
- N8I84_13370: substrate-binding domain-containing protein [K02040]
- pstS (N8I84_19455): phosphate ABC transporter substrate-binding protein PstS [K02040]
- whiG (N8I84_28400): RNA polymerase sigma factor WhiG [K02405]
- N8I84_29835: sensor histidine kinase KdpD [K07646; EC 2.7.13.3]
- N8I84_01460: response regulator [K07667]
- N8I84_29840: response regulator [K07667]
- kdpA (N8I84_01475): potassium-transporting ATPase subunit KdpA [K01546]
- kdpB (N8I84_01470): potassium-transporting ATPase subunit KdpB [K01547; EC 7.2.2.6]
- N8I84_01465: potassium-transporting ATPase subunit

The pathway described above: Two-component system - Streptomyces cynarae
KEGG pathway scyn02020
Class: Environmental Information Processing > Signal transduction
